Organism: Corynebacterium crudilactis. Proteins placed by automatic annotation (unreviewed entries).

Sub-pathway: D-glyceraldehyde 3-phosphate and acetaldehyde from 2-deoxy-alpha-D-ribose 1-phosphate
Step 2 of 2: deoxyribose-phosphate aldolase (EC 4.1.2.4). Genes: deoC (ccrud_02060, A0A172QR15)
  2-deoxy-D-ribose 5-phosphate = D-glyceraldehyde 3-phosphate + acetaldehyde [RHEA:12821]

Pathway: 2-deoxy-D-ribose 1-phosphate degradation (carbohydrate degradation) in Corynebacterium crudilactis.
